IGKV3D-20: predicted functional interactions
Reactome functional interaction network. Organism: Homo sapiens.

- IGKV3D-20 has a predicted functional interaction (classifier score) with FCRL5 (0.98), IGHJ1 (0.92), IGHV1-18 (1.00), IGHV1-24 (1.00), IGHV1-3 (0.98), IGHV1-45 (0.97), IGHV1-58 (0.99), IGHV1-69D (0.98), IGHV2-26 (1.00), IGHV2-70D (0.88), IGHV3-15 (1.00), IGHV3-20 (1.00), IGHV3-21 (1.00), IGHV3-43 (0.99), IGHV3-49 (1.00), IGHV3-64 (0.98), IGHV3-66 (1.00), IGHV3-72 (1.00), IGHV3-73 (1.00), IGHV3-74 (1.00), IGHV4-28 (1.00), IGHV4-31 (1.00), IGHV4-4 (0.99), IGHV4-61 (1.00), IGHV5-51 (1.00), IGHV6-1 (0.99), IGKV1-13 (0.93), IGKV1-27 (0.99), IGKV1-6 (1.00), IGKV1-8 (1.00), IGKV1-9 (1.00), IGKV1D-13 (0.94), IGKV1D-17 (0.94), IGKV1D-33 (0.98), IGKV1D-39 (0.99), IGKV1D-43 (0.95), IGKV1D-8 (0.98), IGKV2-24 (1.00), IGKV2-28 (0.99), IGKV2D-29 (0.99), IGKV3D-11 (0.99), IGKV3D-15 (1.00), IGKV3D-7 (0.93), IGKV6-21 (0.99), IGKV6D-21 (0.95), IGLV3-10 (1.00), IGLV3-9 (1.00), IGLV9-49 (0.97), LAX1 (0.90), TNFRSF17 (0.91).